(R)-pantothenate biosynthesis in Poseidonocella sedimentorum

Class: Cofactor biosynthesis. Proteins placed by automatic annotation (unreviewed entries).

Sub-pathway: (R)-pantoate from 3-methyl-2-oxobutanoate
Step 1 of 2: 3-methyl-2-oxobutanoate hydroxymethyltransferase (EC 2.1.2.11). Genes: panB (SAMN04515673_11117, A0A1I6EFF7)
  (6R)-5,10-methylene-5,6,7,8-tetrahydrofolate + 3-methyl-2-oxobutanoate + H2O = 2-dehydropantoate + (6S)-5,6,7,8-tetrahydrofolate [RHEA:11824]
Step 2 of 2: 2-dehydropantoate 2-reductase (EC 1.1.1.169). Genes: SAMN04515673_105123 (A0A1I6DTV1)
  (R)-pantoate + NADP(+) = 2-dehydropantoate + NADPH + H(+) [RHEA:16233]

Sub-pathway: (R)-pantothenate from (R)-pantoate and beta-alanine
Step 1 of 1: pantoate--beta-alanine ligase (AMP-forming) (EC 6.3.2.1). Genes: panC (SAMN04515673_11118, A0A1I6EF42)
  (R)-pantoate + beta-alanine + ATP = (R)-pantothenate + AMP + diphosphate + H(+) [RHEA:10912]
